EMBL GEMs Sanguibacter marinus DSM 19083: Membrane Lipid Metabolism
Organism: Sanguibacter marinus DSM 19083
49 reactions and 7 genes.
The model file names no subsystems; reactions are grouped by the subsystem or pathway that their identifiers have in BiGG, VMH, KEGG or MetaCyc, so a group may be only a fragment of its pathway.

reaction | equation | compartment | EC | gene rule | PMID
ACOAD2f: Acyl-CoA dehydrogenase (hexanoyl-CoA) | FAD + Hexanoyl-CoA (n-C6:0CoA) ⇌ FADH2 + Trans-Hex-2-enoyl-CoA | cytosol | 1.3.99.3 | - | -
ECOAH2: 3-hydroxyacyl-CoA dehydratase (3-hydroxyhexanoyl-CoA) | (S)-3-Hydroxyhexanoyl-CoA ⇌ H2O + Trans-Hex-2-enoyl-CoA | cytosol | 4.2.1.74 | WP_093376540.1 | -
ACOAD3f: Acyl-CoA dehydrogenase (octanoyl-CoA) | FAD + Octanoyl-CoA (n-C8:0CoA) ⇌ FADH2 + Trans-Oct-2-enoyl-CoA | cytosol | 1.3.99.3 | - | -
ECOAH3: 3-hydroxyacyl-CoA dehydratase (3-hydroxyoctanoyl-CoA) | (S)-3-Hydroxyoctanoyl-CoA ⇌ H2O + Trans-Oct-2-enoyl-CoA | cytosol | 4.2.1.74 | WP_093376540.1 | -
ACOAD5f: Acyl-CoA dehydrogenase (dodecanoyl-CoA) | Dodecanoyl-CoA (n-C12:0CoA) + FAD → Trans-Dodec-2-enoyl-CoA + FADH2 | cytosol | 1.3.99.3 | - | -
ECOAH5: 3-hydroxyacyl-CoA dehydratase (3-hydroxydodecanoyl-CoA) | (S)-3-Hydroxydodecanoyl-CoA ⇌ Trans-Dodec-2-enoyl-CoA + H2O | cytosol | 4.2.1.74 | WP_093376540.1 | -
ACOAD8f: Acyl-CoA dehydrogenase (octadecanoyl-CoA) | FAD + Stearoyl-CoA (n-C18:0CoA) ⇌ FADH2 + Trans-Octadec-2-enoyl-CoA | cytosol | - | - | -
CTECOAI8: 3-cis-2-trans-enoyl-CoA isomerase | Octadecenoyl-CoA (n-C18:1CoA) ⇌ Trans-Octadec-2-enoyl-CoA | cytosol | 5.3.3.8 | WP_093377744.1 | -
ECOAH8: 3-hydroxyacyl-CoA dehydratase (3-hydroxyoctadecanoyl-CoA) | (S)-3-Hydroxyoctadecanoyl-CoA ⇌ H2O + Trans-Octadec-2-enoyl-CoA | cytosol | 4.2.1.134 | WP_093376540.1 | -
CTECOAI6: 3-cis-2-trans-enoyl-CoA isomerase | Tetradecenoyl-CoA (n-C14:1CoA) ⇌ Trans-Tetradec-2-enoyl-CoA | cytosol | 5.3.3.8 | WP_093377744.1 | -
ECOAH6: 3-hydroxyacyl-CoA dehydratase (3-hydroxytetradecanoyl-CoA) | (S)-3-Hydroxytetradecanoyl-CoA ⇌ H2O + Trans-Tetradec-2-enoyl-CoA | cytosol | 4.2.1.74 | WP_093376540.1 | -
CTECOAI7: 3-cis-2-trans-enoyl-CoA isomerase | Hexadecenoyl-CoA (n-C16:1CoA) ⇌ Trans-Hexadec-2-enoyl-CoA | cytosol | 5.3.3.8 | WP_093377744.1 | -
ACOAD7f: Acyl-CoA dehydrogenase (hexadecanoyl-CoA) | FAD + Palmitoyl-CoA (n-C16:0CoA) ⇌ FADH2 + Trans-Hexadec-2-enoyl-CoA | cytosol | 1.3.99.3 | - | -
ECOAH7: 3-hydroxyacyl-CoA dehydratase (3-hydroxyhexadecanoyl-CoA) | (S)-3-Hydroxyhexadecanoyl-CoA ⇌ H2O + Trans-Hexadec-2-enoyl-CoA | cytosol | 4.2.1.74 | WP_093376540.1 | -
ACACT1r: Acetyl-CoA C-acetyltransferase | 2 Acetyl-CoA ⇌ Acetoacetyl-CoA + CoA | cytosol | 2.3.1.9 | WP_093376538.1 or WP_093378403.1 | -
HACD1: 3-hydroxyacyl-CoA dehydrogenase (acetoacetyl-CoA) | Acetoacetyl-CoA + H+ + NADH ⇌ (S)-3-Hydroxybutanoyl-CoA + NAD+ | cytosol | 1.1.1.35 | WP_093376540.1 | -
ECOAH1: 3-hydroxyacyl-CoA dehydratase (3-hydroxybutanoyl-CoA) | (S)-3-Hydroxybutanoyl-CoA ⇌ Crotonoyl-CoA + H2O | cytosol | 4.2.1.55 | WP_093376540.1 | -
HACD1i: 3-hydroxyacyl-CoA dehydrogenase (acetoacetyl-CoA) | (S)-3-Hydroxybutanoyl-CoA + NAD+ → Acetoacetyl-CoA + H+ + NADH | cytosol | 1.1.1.35 | WP_093376540.1 or WP_093377744.1 | -
KAT1: 3-ketoacyl-CoA thiolase | Acetoacetyl-CoA + CoA → 2 Acetyl-CoA | cytosol | 2.3.1.9 | WP_093376538.1 or WP_093378403.1 | -
ACACT2r: Acetyl-CoA C-acyltransferase (butanoyl-CoA) (r) | Acetyl-CoA + Butanoyl-CoA ⇌ 3-Oxohexanoyl-CoA + CoA | cytosol | 2.3.1.9 | WP_093376538.1 or WP_093378403.1 | -
HACD2: 3-hydroxyacyl-CoA dehydrogenase (3-oxohexanoyl-CoA) | 3-Oxohexanoyl-CoA + H+ + NADH ⇌ (S)-3-Hydroxyhexanoyl-CoA + NAD+ | cytosol | 1.1.1.35 | WP_093376540.1 | -
HACD2i: 3-hydroxyacyl-CoA dehydrogenase (3-oxohexanoyl-CoA) | (S)-3-Hydroxyhexanoyl-CoA + NAD+ → 3-Oxohexanoyl-CoA + H+ + NADH | cytosol | 1.1.1.35 | WP_093376540.1 or WP_093377744.1 | -
ACACT3r: Acetyl-CoA C-acyltransferase (hexanoyl-CoA) (r) | Acetyl-CoA + Hexanoyl-CoA (n-C6:0CoA) ⇌ 3-Oxooctanoyl-CoA + CoA | cytosol | 2.3.1.9 | WP_093376538.1 or WP_093378403.1 | -
HACD3: 3-hydroxyacyl-CoA dehydrogenase (3-oxooctanoyl-CoA) | 3-Oxooctanoyl-CoA + H+ + NADH ⇌ (S)-3-Hydroxyoctanoyl-CoA + NAD+ | cytosol | 1.1.1.35 | WP_093376540.1 | -
HACD3i: 3-hydroxyacyl-CoA dehydrogenase (3-oxooctanoyl-CoA) | (S)-3-Hydroxyoctanoyl-CoA + NAD+ → 3-Oxooctanoyl-CoA + H+ + NADH | cytosol | 1.1.1.35 | WP_093376540.1 or WP_093377744.1 | -
ACACT4r: Acetyl-CoA C-acyltransferase (octanoyl-CoA) (r) | Acetyl-CoA + Octanoyl-CoA (n-C8:0CoA) ⇌ 3-Oxodecanoyl-CoA + CoA | cytosol | 2.3.1.9 | WP_093376538.1 or WP_093378403.1 | -
HACD4: 3-hydroxyacyl-CoA dehydrogenase (3-oxodecanoyl-CoA) | 3-Oxodecanoyl-CoA + H+ + NADH ⇌ (S)-3-Hydroxydecanoyl-CoA + NAD+ | cytosol | 1.1.1.35 | WP_093376540.1 | -
ECOAH4: 3-hydroxyacyl-CoA dehydratase (3-hydroxydecanoyl-CoA) | (S)-3-Hydroxydecanoyl-CoA ⇌ Trans-Dec-2-enoyl-CoA + H2O | cytosol | 4.2.1.74 | WP_093376540.1 | -
ACOAD4f: Acyl-CoA dehydrogenase (decanoyl-CoA) | Decanoyl-CoA (n-C10:0CoA) + FAD ⇌ Trans-Dec-2-enoyl-CoA + FADH2 | cytosol | 1.3.99.3 | - | -
HACD4i: 3-hydroxyacyl-CoA dehydrogenase (3-oxodecanoyl-CoA) | (S)-3-Hydroxydecanoyl-CoA + NAD+ → 3-Oxodecanoyl-CoA + H+ + NADH | cytosol | 1.1.1.35 | WP_093376540.1 or WP_093377744.1 | -
ACACT6r: Acetyl-CoA C-acyltransferase (dodecanoyl-CoA) (r) | Acetyl-CoA + Dodecanoyl-CoA (n-C12:0CoA) ⇌ 3-Oxotetradecanoyl-CoA + CoA | cytosol | 2.3.1.9 | WP_093376538.1 or WP_093378403.1 | -
HACD6: 3-hydroxyacyl-CoA dehydrogenase (3-oxotetradecanoyl-CoA) | 3-Oxotetradecanoyl-CoA + H+ + NADH ⇌ (S)-3-Hydroxytetradecanoyl-CoA + NAD+ | cytosol | 1.1.1.35 | WP_093376540.1 | -
HACD6i: 3-hydroxyacyl-CoA dehydrogenase (3-oxotetradecanoyl-CoA) | (S)-3-Hydroxytetradecanoyl-CoA + NAD+ → 3-Oxotetradecanoyl-CoA + H+ + NADH | cytosol | 1.1.1.35 | WP_093376540.1 or WP_093377744.1 | -
ACACT7r: Acetyl-CoA C-acyltransferase (tetradecanoyl-CoA) (r) | Acetyl-CoA + Tetradecanoyl-CoA (n-C14:0CoA) ⇌ 3-Oxohexadecanoyl-CoA + CoA | cytosol | 2.3.1.9 | WP_093376538.1 or WP_093378403.1 | -
HACD7: 3-hydroxyacyl-CoA dehydrogenase (3-oxohexadecanoyl-CoA) | 3-Oxohexadecanoyl-CoA + H+ + NADH ⇌ (S)-3-Hydroxyhexadecanoyl-CoA + NAD+ | cytosol | 1.1.1.35 | WP_093376540.1 | -
HACD7i: 3-hydroxyacyl-CoA dehydrogenase (3-oxohexadecanoyl-CoA) | (S)-3-Hydroxyhexadecanoyl-CoA + NAD+ → 3-Oxohexadecanoyl-CoA + H+ + NADH | cytosol | 1.1.1.35 | WP_093376540.1 or WP_093377744.1 | -
ACACT8r: Acetyl-CoA acyltransferase (hexadecanoyl-CoA), (r) | 3-Oxooctadecanoyl-CoA + CoA ⇌ Acetyl-CoA + Palmitoyl-CoA (n-C16:0CoA) | cytosol | - | WP_093376538.1 or WP_093378403.1 | -
ACCOAC: Acetyl-CoA carboxylase | Acetyl-CoA + ATP + Bicarbonate → ADP + H+ + Malonyl-CoA + Phosphate | cytosol | 6.4.1.2 | - | -
MCOATA: Malonyl-CoA-ACP transacylase | Acyl carrier protein + Malonyl-CoA ⇌ CoA + Malonyl-[acyl-carrier protein] | cytosol | 2.3.1.86 | WP_093376776.1 | -
KAS14: Beta-ketoacyl-ACP synthase | Acetyl-ACP + H+ + Malonyl-[acyl-carrier protein] → Acyl carrier protein + Acetoacetyl-ACP + CO2 | cytosol | 2.3.1.86 | WP_093376782.1 | -
ACOATA: Acetyl-CoA ACP transacylase | Acyl carrier protein + Acetyl-CoA ⇌ Acetyl-ACP + CoA | cytosol | 2.3.1.86 | WP_093376782.1 | -
KAS15: Beta-ketoacyl-ACP synthase (2) | Acetyl-CoA + H+ + Malonyl-[acyl-carrier protein] → Acetoacetyl-ACP + CO2 + CoA | cytosol | 2.3.1.180 | WP_093376782.1 | -
KAS16: 3-hydroxy-myristoyl-ACP synthesis | Dodecanoyl-ACP (n-C12:0ACP) + 2 H+ + Malonyl-[acyl-carrier protein] + NADPH → (R)-3-Hydroxytetradecanoyl-[acyl-carrier protein] + Acyl carrier protein + CO2 + NADP+ | cytosol | - | WP_093376782.1 and WP_093378406.1 | -
MACPD: Malonyl-ACP decarboxylase | H+ + Malonyl-[acyl-carrier protein] → Acetyl-ACP + CO2 | cytosol | 4.1.1.87 | WP_093376782.1 | -
ACACT5r: Acetyl-CoA C-acyltransferase (decanoyl-CoA) (r) | 3-Oxododecanoyl-CoA + CoA → Acetyl-CoA + Decanoyl-CoA (n-C10:0CoA) | cytosol | 2.3.1.9 | WP_093376538.1 or WP_093378403.1 | -
HACD5: 3-hydroxyacyl-CoA dehydrogenase (3-oxododecanoyl-CoA) | 3-Oxododecanoyl-CoA + H+ + NADH ⇌ (S)-3-Hydroxydodecanoyl-CoA + NAD+ | cytosol | 1.1.1.35 | WP_093376540.1 | -
HACD5i: 3-hydroxyacyl-CoA dehydrogenase (3-oxododecanoyl-CoA) | (S)-3-Hydroxydodecanoyl-CoA + NAD+ → 3-Oxododecanoyl-CoA + H+ + NADH | cytosol | 1.1.1.35 | WP_093376540.1 or WP_093377744.1 | -
HACD8: 3-hydroxyacyl-CoA dehydrogenase (3-oxooctadecanoyl-CoA), peroxisomal | 3-Oxooctadecanoyl-CoA + H+ + NADH ⇌ (S)-3-Hydroxyoctadecanoyl-CoA + NAD+ | cytosol | 1.1.1.35 | WP_093376540.1 | -
HACD8i: 3-hydroxyacyl-CoA dehydrogenase (3-oxooctadecanoyl-CoA) | (S)-3-Hydroxyoctadecanoyl-CoA + NAD+ → 3-Oxooctadecanoyl-CoA + H+ + NADH | cytosol | 1.1.1.35 | WP_093376540.1 or WP_093377744.1 | -

Genes: WP_093376538.1, WP_093378403.1, WP_093376782.1, WP_093377744.1, WP_093376540.1, WP_093378406.1, WP_093376776.1